Organism: Paracoccus liaowanqingii. Proteins placed by automatic annotation (unreviewed entries).

Sub-pathway: phenylpyruvate from prephenate
Step 1 of 1: prephenate dehydratase (EC 4.2.1.51). Genes: E4L95_00890 (A0A4Z1CTA9)
  prephenate + H(+) = 3-phenylpyruvate + CO2 + H2O [RHEA:21648]

Pathway: L-phenylalanine biosynthesis (amino-acid biosynthesis) in Paracoccus liaowanqingii.
